EMBL GEMs Bartonella rochalimae ATCC BAA 1498: Lipopolysaccharide Biosynthesis / Recycling
Organism: Bartonella rochalimae ATCC BAA 1498
16 reactions and 12 genes.
The model file names no subsystems; reactions are grouped by the subsystem or pathway that their identifiers have in BiGG, VMH, KEGG or MetaCyc, so a group may be only a fragment of its pathway.

reaction | equation | compartment | EC | gene rule | PMID
KDOPS: 3-deoxy -D-manno-octulosonic -acid 8-phosphate synthase | D-Arabinose 5-phosphate + H2O + Phosphoenolpyruvate → 3-Deoxy-D-manno-octulosonate 8-phosphate + Phosphate | cytosol | 2.5.1.55 | WP_035007320.1 | -
KDOPP: 3-deoxy-manno-octulosonate-8-phosphatase | H2O + 3-Deoxy-D-manno-octulosonate 8-phosphate → 3-Deoxy-D-manno-2-octulosonate + Phosphate | cytosol | 3.1.3.45 | - | -
KDOCT2: 3-deoxy-manno-octulosonate cytidylyltransferase | CTP + 3-Deoxy-D-manno-2-octulosonate → CMP-3-deoxy-D-manno-octulosonate + Diphosphate | cytosol | 2.7.7.38 | WP_035005622.1 | -
MOAT: 3-deoxy-D-manno-octulosonic acid transferase | CMP-3-deoxy-D-manno-octulosonate + 2,3,2'3'-Tetrakis(beta-hydroxymyristoyl)-D-glucosaminyl-1,6-beta-D-glucosamine 1,4'-bisphosphate → CMP + H+ + KDO-lipid IV(A) | cytosol | 2.4.99.12 | WP_035006648.1 | -
MOAT2: 3-deoxy-D-manno-octulosonic acid transferase | CMP-3-deoxy-D-manno-octulosonate + KDO-lipid IV(A) → CMP + H+ + KDO(2)-lipid IV(A) | cytosol | 2.4.99.13 | WP_035006648.1 | -
EDTXS1: Endotoxin Synthesis (lauroyl transferase) | Dodecanoyl-ACP (n-C12:0ACP) + KDO(2)-lipid IV(A) → Acyl carrier protein + KDO(2)-lipid IV(A) with laurate | cytosol | 2.3.1.241 | WP_035005959.1 | -
UAGAAT: UDP-N-acetylglucosamine acyltransferase | (R)-3-Hydroxytetradecanoyl-[acyl-carrier protein] + UDP-N-acetyl-D-glucosamine ⇌ Acyl carrier protein + UDP-3-O-(3-hydroxytetradecanoyl)-N-acetylglucosamine | cytosol | 2.3.1.129 | WP_035005987.1 or (WP_035005987.1 and WP_035007265.1) | -
UHGADA: UDP-3-O-acetylglucosamine deacetylase | H2O + UDP-3-O-(3-hydroxytetradecanoyl)-N-acetylglucosamine → Acetate + UDP-3-O-(3-hydroxytetradecanoyl)-D-glucosamine | cytosol | 3.5.1.108 | WP_035006176.1 | -
U23GAAT: UDP-3-O-(3-hydroxymyristoyl)glucosamine acyltransferase | (R)-3-Hydroxytetradecanoyl-[acyl-carrier protein] + UDP-3-O-(3-hydroxytetradecanoyl)-D-glucosamine → Acyl carrier protein + H+ + UDP-2,3-bis(3-hydroxytetradecanoyl)glucosamine | cytosol | 2.3.1.191 | WP_035005989.1 | -
LPADSS: Lipid A disaccaride synthase | 2,3-Bis(3-hydroxytetradecanoyl)-beta-D-glucosaminyl 1-phosphate + UDP-2,3-bis(3-hydroxytetradecanoyl)glucosamine → H+ + Lipid A Disaccharide + UDP | cytosol | 2.4.1.182 | WP_035005985.1 | -
TDSK: Tetraacyldisaccharide 4'kinase | ATP + Lipid A Disaccharide → ADP + H+ + 2,3,2'3'-Tetrakis(beta-hydroxymyristoyl)-D-glucosaminyl-1,6-beta-D-glucosamine 1,4'-bisphosphate | cytosol | 2.7.1.130 | WP_035005665.1 | -
USHD: UDP-sugar hydrolase | H2O + UDP-2,3-bis(3-hydroxytetradecanoyl)glucosamine → 2 H+ + 2,3-Bis(3-hydroxytetradecanoyl)-beta-D-glucosaminyl 1-phosphate + UMP | cytosol | 3.6.1.54 | - | -
EDTXS2: Endotoxin Synthesis (myristoyl transferase) | KDO(2)-lipid IV(A) with laurate + Myristoyl-ACP (n-C14:0ACP) → Acyl carrier protein + KDO(2)-lipid (A) | cytosol | 2.3.1.243 | - | -
LIPAabcpp: Lipid A transport via ABC system (periplasm) | ATP [cytosol] + H2O [cytosol] + KDO(2)-lipid (A) [cytosol] → ADP [cytosol] + H+ [cytosol] + Phosphate [cytosol] + KDO(2)-lipid (A) [periplasm] | several | - | WP_035006370.1 or WP_035007238.1 | -
PETNT161pp: Phosphoethanolamine transferase (c-C16:1) | KDO(2)-lipid (A) + Phosphatidylethanolamine (dihexadec-9enoyl, n-C16:1) → 1,2-Diacyl-sn-glycerol (dihexadec-9-enoyl, n-C16:1) + Phosphoethanolamine KDO(2)-lipid (A) | periplasm | - | - | -
ENLIPAtex: Phosphoethanolamine lipid A transport via vector (periplasm to extracellular) | Phosphoethanolamine KDO(2)-lipid (A) [periplasm] → Phosphoethanolamine KDO(2)-lipid (A) [extracellular space] | several | - | - | -

Genes: WP_035005959.1, WP_035005622.1, WP_035007320.1, WP_035006370.1, WP_035007238.1, WP_035005985.1, WP_035006648.1, WP_035005665.1, WP_035005989.1, WP_035005987.1, WP_035007265.1, WP_035006176.1